Inositol phosphate metabolism - Papilio machaon (common yellow swallowtail)
KEGG pathway pmac00562
Organism: Papilio machaon (common yellow swallowtail) (Eukaryotes > Animals > Insects > Lepidoptera)
Genes are placed on KEGG's reference pathway by orthology. The organism may not use every step.
Class: Metabolism > Carbohydrate metabolism

Inositol phosphate metabolism, PI=> PIP2 => Ins(1,4,5)P3 => Ins(1,3,4,5)P4 (module M00130, complete in this genome):
1. 1-Phosphatidyl-D-myo-inositol => 1-Phosphatidyl-1D-myo-inositol 4-phosphate. ATP + 1-Phosphatidyl-D-myo-inositol <=> ADP + 1-Phosphatidyl-1D-myo-inositol 4-phosphate (R03361, EC 2.7.1.67). Catalysed by phosphatidylinositol 4-kinase A: Pi4KIIIalpha (106714602); phosphatidylinositol 4-kinase type 2: Pi4KIIalpha (106707713); phosphatidylinositol 4-kinase B: fwd (106720237).
2. 1-Phosphatidyl-1D-myo-inositol 4-phosphate => 1-Phosphatidyl-D-myo-inositol 4,5-bisphosphate. ATP + 1-Phosphatidyl-1D-myo-inositol 4-phosphate <=> ADP + 1-Phosphatidyl-D-myo-inositol 4,5-bisphosphate (R03469, EC 2.7.1.68). Catalysed by 1-phosphatidylinositol-4-phosphate 5-kinase: PIP5K59B (106715282).
3. 1-Phosphatidyl-D-myo-inositol 4,5-bisphosphate => D-myo-Inositol 1,4,5-trisphosphate. 1-Phosphatidyl-D-myo-inositol 4,5-bisphosphate + H2O <=> D-myo-Inositol 1,4,5-trisphosphate + 1,2-Diacyl-sn-glycerol (R03435, EC 3.1.4.11). Catalysed by phosphatidylinositol phospholipase C, gamma-1: sl (106717301); phosphatidylinositol phospholipase C, beta: norpA (106710083), Plc21C (106711573); phosphatidylinositol phospholipase C, epsilon: 106714294.
4. D-myo-Inositol 1,4,5-trisphosphate => 1D-myo-Inositol 1,3,4,5-tetrakisphosphate. ATP + D-myo-Inositol 1,4,5-trisphosphate <=> ADP + 1D-myo-Inositol 1,3,4,5-tetrakisphosphate (R03433, EC 2.7.1.127). Catalysed by 1D-myo-inositol-triphosphate 3-kinase: IP3K2 (106720004), IP3K1 (106720305).

Inositol phosphate metabolism, Ins(1,3,4,5)P4 => Ins(1,3,4)P3 => myo-inositol (module M00131, partly present):
1. 1D-myo-Inositol 1,3,4,5-tetrakisphosphate => 1D-myo-Inositol 1,3,4-trisphosphate. 1D-myo-Inositol 1,3,4,5-tetrakisphosphate + H2O <=> 1D-myo-Inositol 1,3,4-trisphosphate + Orthophosphate (R03430, EC 3.1.3.56). Catalysed by inositol polyphosphate 5-phosphatase INPP5A: 5PtaseI (106719052); inositol polyphosphate 5-phosphatase INPP5J/K: 106710040.
2. 1D-myo-Inositol 1,3,4-trisphosphate => D-myo-Inositol 3,4-bisphosphate. 1D-myo-Inositol 1,3,4-trisphosphate + H2O <=> D-myo-Inositol 3,4-bisphosphate + Orthophosphate (R03427, EC 3.1.3.57). Catalysed by inositol polyphosphate 1-phosphatase: Ipp (106718335).
3. D-myo-Inositol 3,4-bisphosphate => 1D-myo-Inositol 3-phosphate. Reaction R04372. No gene is listed for this step.
4. 1D-myo-Inositol 3-phosphate => myo-Inositol. 1D-myo-Inositol 3-phosphate + H2O <=> myo-Inositol + Orthophosphate (R01187, EC 3.1.3.25). Catalysed by myo-inositol-1(or 4)-monophosphatase: 106718257.

Inositol phosphate metabolism, Ins(1,3,4)P3 => phytate (module M00132, partly present):
1. 1D-myo-Inositol 1,3,4-trisphosphate => 1D-myo-Inositol 1,3,4,6-tetrakisphosphate. ATP + 1D-myo-Inositol 1,3,4-trisphosphate <=> ADP + 1D-myo-Inositol 1,3,4,6-tetrakisphosphate (R03429, EC 2.7.1.159). Catalysed by inositol-1,3,4-trisphosphate 5/6-kinase / inositol-tetrakisphosphate 1-kinase: 106719950.
2. 1D-myo-Inositol 1,3,4,6-tetrakisphosphate => 1D-myo-Inositol 1,3,4,5,6-pentakisphosphate. ATP + 1D-myo-Inositol 1,3,4,6-tetrakisphosphate <=> ADP + 1D-myo-Inositol 1,3,4,5,6-pentakisphosphate (R03478, EC 2.7.1.140). Catalysed by inositol-polyphosphate multikinase: Ipk2 (106713113).
3. 1D-myo-Inositol 1,3,4,5,6-pentakisphosphate => Phytic acid. Reaction R05202. No gene is listed for this step.

Further reactions:
  1-Phosphatidyl-D-myo-inositol => Inositol 1-phosphate. 1-Phosphatidyl-D-myo-inositol + H2O <=> Inositol 1-phosphate + 1,2-Diacyl-sn-glycerol (R03332, EC 3.1.4.11). Catalysed by phosphatidylinositol phospholipase C, gamma-1: sl; phosphatidylinositol phospholipase C, beta: norpA, Plc21C; phosphatidylinositol phospholipase C, epsilon: 106714294.
  Inositol 1-phosphate => myo-Inositol. Inositol 1-phosphate + H2O <=> myo-Inositol + Orthophosphate (R01185, EC 3.1.3.25). Catalysed by myo-inositol-1(or 4)-monophosphatase: 106718257.
  myo-Inositol <=> 2,4,6/3,5-Pentahydroxycyclohexanone. myo-Inositol + NAD+ <=> 2,4,6/3,5-Pentahydroxycyclohexanone + NADH + H+ (R01183, EC 1.1.1.18). Catalysed by myo-inositol 2-dehydrogenase / D-chiro-inositol 1-dehydrogenase: 106708726.
  3-Oxopropanoate => Acetyl-CoA. 3-Oxopropanoate + CoA + NAD+ <=> Acetyl-CoA + CO2 + NADH + H+ (R00705, EC 1.2.1.18, 1.2.1.27). Catalysed by malonate-semialdehyde dehydrogenase (acetylating) / methylmalonate-semialdehyde dehydrogenase: 106710889.
  3-Oxopropanoate => Acetyl-CoA. 3-Oxopropanoate + CoA + NADP+ <=> Acetyl-CoA + CO2 + NADPH + H+ (R00706, EC 1.2.1.18). Catalysed by malonate-semialdehyde dehydrogenase (acetylating) / methylmalonate-semialdehyde dehydrogenase: 106710889.
  Glycerone phosphate => D-Glyceraldehyde 3-phosphate. D-Glyceraldehyde 3-phosphate <=> Glycerone phosphate (R01015, EC 5.3.1.1). Catalysed by triosephosphate isomerase (TIM): Tpi (106717012).
  myo-Inositol => D-Glucuronate. myo-Inositol + Oxygen <=> D-Glucuronate + H2O (R01184, EC 1.13.99.1). Catalysed by inositol oxygenase: 106713005.
  myo-Inositol => 1-Phosphatidyl-D-myo-inositol. CDP-diacylglycerol + myo-Inositol <=> CMP + 1-Phosphatidyl-D-myo-inositol (R01802, EC 2.7.8.11). Catalysed by CDP-diacylglycerol--inositol 3-phosphatidyltransferase: Pis (106711092).
  1-Phosphatidyl-D-myo-inositol => 1-Phosphatidyl-1D-myo-inositol 3-phosphate. ATP + 1-Phosphatidyl-D-myo-inositol <=> ADP + 1-Phosphatidyl-1D-myo-inositol 3-phosphate (R03362, EC 2.7.1.137). Catalysed by phosphatidylinositol 3-kinase: Pi3K59F (106714642).
  1-Phosphatidyl-1D-myo-inositol 3-phosphate => 1-Phosphatidyl-D-myo-inositol. 1-Phosphatidyl-1D-myo-inositol 3-phosphate + H2O <=> 1-Phosphatidyl-D-myo-inositol + Orthophosphate (R03363, EC 3.1.3.67). Catalysed by phosphatidylinositol-3,4,5-trisphosphate 3-phosphatase and dual-specificity protein phosphatase PTEN: Pten (106718558).
  Phosphatidylinositol-3,4,5-trisphosphate => 1-Phosphatidyl-D-myo-inositol 4,5-bisphosphate. Phosphatidylinositol-3,4,5-trisphosphate + H2O <=> 1-Phosphatidyl-D-myo-inositol 4,5-bisphosphate + Orthophosphate (R04513, EC 3.1.3.67). Catalysed by phosphatidylinositol-3,4,5-trisphosphate 3-phosphatase and dual-specificity protein phosphatase PTEN: Pten.
  1-Phosphatidyl-D-myo-inositol 4,5-bisphosphate => 1-Phosphatidyl-1D-myo-inositol 4-phosphate. 1-Phosphatidyl-D-myo-inositol 4,5-bisphosphate + H2O <=> 1-Phosphatidyl-1D-myo-inositol 4-phosphate + Orthophosphate (R04404, EC 3.1.3.36). Catalysed by inositol polyphosphate 5-phosphatase INPP5B/F: Ocrl (106712764); inositol polyphosphate 5-phosphatase INPP5E: INPP5E (106717980); synaptojanin: Synj (106714135).
  1-Phosphatidyl-1D-myo-inositol 3-phosphate => 1-Phosphatidyl-1D-myo-inositol 3,5-bisphosphate. ATP + 1-Phosphatidyl-1D-myo-inositol 3-phosphate <=> ADP + 1-Phosphatidyl-1D-myo-inositol 3,5-bisphosphate (R05802, EC 2.7.1.150). Catalysed by 1-phosphatidylinositol-3-phosphate 5-kinase: fab1 (106716087).
  1-Phosphatidyl-1D-myo-inositol 3,5-bisphosphate => 1-Phosphatidyl-1D-myo-inositol 5-phosphate. 1-Phosphatidyl-1D-myo-inositol 3,5-bisphosphate + H2O <=> 1-Phosphatidyl-1D-myo-inositol 5-phosphate + Orthophosphate (R10928, EC 3.1.3.95). Catalysed by myotubularin-related protein 1/2: mtm (106710383); myotubularin-related protein 3/4: 106709927; myotubularin-related protein 6/7/8: Mtmr6 (106719353).
  1-Phosphatidyl-1D-myo-inositol 5-phosphate => 1-Phosphatidyl-D-myo-inositol 4,5-bisphosphate. ATP + 1-Phosphatidyl-1D-myo-inositol 5-phosphate <=> ADP + 1-Phosphatidyl-D-myo-inositol 4,5-bisphosphate (R05803, EC 2.7.1.149). Catalysed by 1-phosphatidylinositol-5-phosphate 4-kinase: PIP4K (106710006).
  1-Phosphatidyl-D-myo-inositol 4,5-bisphosphate => Phosphatidylinositol-3,4,5-trisphosphate. ATP + 1-Phosphatidyl-D-myo-inositol 4,5-bisphosphate <=> ADP + Phosphatidylinositol-3,4,5-trisphosphate (R04545, EC 2.7.1.153). Catalysed by phosphatidylinositol-4,5-bisphosphate 3-kinase catalytic subunit alpha/beta/delta: Pi3K92E (106718395).
  Phosphatidylinositol-3,4,5-trisphosphate => 1-Phosphatidyl-1D-myo-inositol 3,4-bisphosphate. Phosphatidylinositol-3,4,5-trisphosphate + H2O <=> 1-Phosphatidyl-1D-myo-inositol 3,4-bisphosphate + Orthophosphate (R09827, EC 3.1.3.36). Catalysed by inositol polyphosphate 5-phosphatase INPP5B/F: Ocrl; inositol polyphosphate 5-phosphatase INPP5E: INPP5E; synaptojanin: Synj.
  1-Phosphatidyl-1D-myo-inositol 3,5-bisphosphate => 1-Phosphatidyl-1D-myo-inositol 3-phosphate. 1-Phosphatidyl-1D-myo-inositol 3,5-bisphosphate + H2O <=> 1-Phosphatidyl-1D-myo-inositol 3-phosphate + Orthophosphate (R12124, EC 3.1.3.-). Catalysed by phosphatidylinositol 3,5-bisphosphate 5-phosphatase: FIG4 (106714061).
  1-Phosphatidyl-1D-myo-inositol 4-phosphate => 1-Phosphatidyl-D-myo-inositol. 1-Phosphatidyl-1D-myo-inositol 4-phosphate + H2O <=> 1-Phosphatidyl-D-myo-inositol + Orthophosphate (R11680, EC 3.1.3.-). Catalysed by phosphatidylinositol 4-phosphatase: Sac1 (106717385); phosphatidylinositol 4-phosphatase: sp3 (106715540).
  D-myo-Inositol 1,4,5-trisphosphate => 1D-myo-Inositol 1,4-bisphosphate. D-myo-Inositol 1,4,5-trisphosphate + H2O <=> 1D-myo-Inositol 1,4-bisphosphate + Orthophosphate (R03394, EC 3.1.3.56). Catalysed by inositol polyphosphate 5-phosphatase INPP5A: 5PtaseI; inositol polyphosphate 5-phosphatase INPP5J/K: 106710040.
  1D-myo-Inositol 1,4-bisphosphate => myo-Inositol 4-phosphate. 1D-myo-Inositol 1,4-bisphosphate + H2O <=> myo-Inositol 4-phosphate + Orthophosphate (R03393, EC 3.1.3.57). Catalysed by inositol polyphosphate 1-phosphatase: Ipp.
  myo-Inositol 4-phosphate => myo-Inositol. myo-Inositol 4-phosphate + H2O <=> myo-Inositol + Orthophosphate (R01186, EC 3.1.3.25). Catalysed by myo-inositol-1(or 4)-monophosphatase: 106718257.
  D-myo-Inositol 1,4,5-trisphosphate => 1D-myo-Inositol 1,4,5,6-tetrakisphosphate. ATP + D-myo-Inositol 1,4,5-trisphosphate <=> ADP + 1D-myo-Inositol 1,4,5,6-tetrakisphosphate (R05800, EC 2.7.1.151). Catalysed by inositol-polyphosphate multikinase: Ipk2.
  1D-myo-Inositol 1,4,5,6-tetrakisphosphate => 1D-myo-Inositol 1,3,4,5,6-pentakisphosphate. ATP + 1D-myo-Inositol 1,4,5,6-tetrakisphosphate <=> ADP + 1D-myo-Inositol 1,3,4,5,6-pentakisphosphate (R05801, EC 2.7.1.151). Catalysed by inositol-polyphosphate multikinase: Ipk2.
  1D-myo-Inositol 1,3,4,5-tetrakisphosphate => D-myo-Inositol 1,4,5-trisphosphate. 1D-myo-Inositol 1,3,4,5-tetrakisphosphate + H2O <=> D-myo-Inositol 1,4,5-trisphosphate + Orthophosphate (R03434, EC 3.1.3.62). Catalysed by multiple inositol-polyphosphate phosphatase / 2,3-bisphosphoglycerate 3-phosphatase: 106709198, 106714798, 106714799, 106717554, 106720140.
  1D-myo-Inositol 1,3,4-trisphosphate => 1D-myo-Inositol 1,3,4,5-tetrakisphosphate. ATP + 1D-myo-Inositol 1,3,4-trisphosphate <=> ADP + 1D-myo-Inositol 1,3,4,5-tetrakisphosphate (R03428, EC 2.7.1.159). Catalysed by inositol-1,3,4-trisphosphate 5/6-kinase / inositol-tetrakisphosphate 1-kinase: 106719950.
  Phytic acid => 1-Diphosinositol pentakisphosphate. ATP + Phytic acid <=> ADP + 1-Diphosinositol pentakisphosphate (R05799, EC 2.7.4.24). Catalysed by inositol-hexakisphosphate/diphosphoinositol-pentakisphosphate 1-kinase: l(1)G0196 (106720156).
  1-Diphosinositol pentakisphosphate => 1D-myo-Inositol 1,5-bis(diphosphate) 2,3,4,6-tetrakisphosphate. ATP + 1-Diphosinositol pentakisphosphate <=> ADP + 1D-myo-Inositol 1,5-bis(diphosphate) 2,3,4,6-tetrakisphosphate (R10548, EC 2.7.4.21). Catalysed by inositol-hexakisphosphate 5-kinase: Ip6k (106717929).
  Phytic acid => 5-PP-InsP5. ATP + Phytic acid <=> ADP + 5-PP-InsP5 (R09087, EC 2.7.4.21). Catalysed by inositol-hexakisphosphate 5-kinase: Ip6k.
  5-PP-InsP5 => 1D-myo-Inositol 1,5-bis(diphosphate) 2,3,4,6-tetrakisphosphate. ATP + 5-PP-InsP5 <=> ADP + 1D-myo-Inositol 1,5-bis(diphosphate) 2,3,4,6-tetrakisphosphate (R08964, EC 2.7.4.24). Catalysed by inositol-hexakisphosphate/diphosphoinositol-pentakisphosphate 1-kinase: l(1)G0196.
  1D-myo-Inositol 3,4,5,6-tetrakisphosphate <=> 1D-myo-Inositol 1,3,4,5,6-pentakisphosphate. ATP + 1D-myo-Inositol 3,4,5,6-tetrakisphosphate <=> ADP + 1D-myo-Inositol 1,3,4,5,6-pentakisphosphate (R03479, EC 2.7.1.134). Catalysed by inositol-1,3,4-trisphosphate 5/6-kinase / inositol-tetrakisphosphate 1-kinase: 106719950.
  D-Glucose 6-phosphate <=> 1D-myo-Inositol 3-phosphate (R07324, EC 5.5.1.4). Catalysed by myo-inositol-1-phosphate synthase: Inos (106713101).
  1D-chiro-Inositol <=> 1-Keto-D-chiro-inositol. 1D-chiro-Inositol + NAD+ <=> 1-Keto-D-chiro-inositol + NADH + H+ (R09951, EC 1.1.1.369). Catalysed by myo-inositol 2-dehydrogenase / D-chiro-inositol 1-dehydrogenase: 106708726.

Modules complete in this genome:
  Inositol phosphate metabolism, PI=> PIP2 => Ins(1,4,5)P3 => Ins(1,3,4,5)P4 (M00130)
